A KEGG organism pathway
Organism: Janibacter cremeus (Prokaryotes > Bacteria > Actinomycetota > Janibacter)
Derived from the reference map by orthology, which does not show that the pathway is active here.

Reaction sequence 1:
1) D-Fructose 6-phosphate => D-Glucosamine 6-phosphate. L-Glutamine + D-Fructose 6-phosphate <=> L-Glutamate + D-Glucosamine 6-phosphate (R00768, EC 2.6.1.16). Catalysed by glutamine---fructose-6-phosphate transaminase (isomerizing): glmS (O9K63_08365).
2) D-Glucosamine 6-phosphate <=> alpha-D-Glucosamine 1-phosphate. alpha-D-Glucosamine 1-phosphate <=> D-Glucosamine 6-phosphate (R02060, EC 5.4.2.10). Catalysed by phosphoglucosamine mutase: glmM (O9K63_15685).
3) alpha-D-Glucosamine 1-phosphate => N-Acetyl-alpha-D-glucosamine 1-phosphate. Acetyl-CoA + alpha-D-Glucosamine 1-phosphate <=> CoA + N-Acetyl-alpha-D-glucosamine 1-phosphate (R05332, EC 2.3.1.157). Catalysed by bifunctional UDP-N-acetylglucosamine pyrophosphorylase / glucosamine-1-phosphate N-acetyltransferase: glmU (O9K63_08540).
4) N-Acetyl-alpha-D-glucosamine 1-phosphate => UDP-N-acetyl-alpha-D-glucosamine. UTP + N-Acetyl-alpha-D-glucosamine 1-phosphate <=> Diphosphate + UDP-N-acetyl-alpha-D-glucosamine (R00416, EC 2.7.7.23). Catalysed by bifunctional UDP-N-acetylglucosamine pyrophosphorylase / glucosamine-1-phosphate N-acetyltransferase: glmU.
5) UDP-N-acetyl-alpha-D-glucosamine => UDP-N-acetyl-3-(1-carboxyvinyl)-D-glucosamine. Phosphoenolpyruvate + UDP-N-acetyl-alpha-D-glucosamine <=> UDP-N-acetyl-3-(1-carboxyvinyl)-D-glucosamine + Orthophosphate (R00660, EC 2.5.1.7). Catalysed by UDP-N-acetylglucosamine 1-carboxyvinyltransferase: O9K63_04065.
6) UDP-N-acetyl-3-(1-carboxyvinyl)-D-glucosamine => UDP-N-acetylmuramate. UDP-N-acetylmuramate + NAD+ <=> UDP-N-acetyl-3-(1-carboxyvinyl)-D-glucosamine + NADH + H+ (R03191, EC 1.3.1.98). Catalysed by UDP-N-acetylmuramate dehydrogenase: O9K63_15355. Alternatively: UDP-N-acetylmuramate + NADP+ <=> UDP-N-acetyl-3-(1-carboxyvinyl)-D-glucosamine + NADPH + H+ (R03192, EC 1.3.1.98). Catalysed by UDP-N-acetylmuramate dehydrogenase: O9K63_15355.

Reaction sequence 2:
1) alpha-D-Glucose => alpha-D-Glucose 6-phosphate. ATP + alpha-D-Glucose <=> ADP + alpha-D-Glucose 6-phosphate (R01786, EC 2.7.1.2). Catalysed by glucokinase: O9K63_03840, O9K63_03845. Alternatively: Polyphosphate + alpha-D-Glucose <=> Polyphosphate + alpha-D-Glucose 6-phosphate (R02189, EC 2.7.1.63). Catalysed by polyphosphate glucokinase: O9K63_05890.
2) alpha-D-Glucose 6-phosphate <=> D-Glucose 1-phosphate. D-Glucose 1-phosphate <=> alpha-D-Glucose 6-phosphate (R00959, EC 5.4.2.2). Catalysed by phosphoglucomutase: pgm (O9K63_10440).
3) D-Glucose 1-phosphate <=> UDP-glucose. UTP + D-Glucose 1-phosphate <=> Diphosphate + UDP-glucose (R00289, EC 2.7.7.9). Catalysed by UTP--glucose-1-phosphate uridylyltransferase: O9K63_14645.

Reaction sequence 3:
1) D-Fructose 6-phosphate <=> D-Mannose 6-phosphate. D-Mannose 6-phosphate <=> D-Fructose 6-phosphate (R00772, EC 5.3.1.8). Catalysed by mannose-6-phosphate isomerase: O9K63_14050.
2) D-Mannose 6-phosphate <=> D-Mannose 1-phosphate (R01818, EC 5.4.2.8). Catalysed by phosphomannomutase: O9K63_07645, O9K63_07895.
3) D-Mannose 1-phosphate <=> GDP-mannose. GTP + D-Mannose 1-phosphate <=> Diphosphate + GDP-mannose (R00885, EC 2.7.7.13). Catalysed by mannose-1-phosphate guanylyltransferase: O9K63_05330; mannose-1-phosphate guanylyltransferase: O9K63_07960.

Reaction sequence 4:
1) UDP-glucose <=> UDP-alpha-D-galactose (R00291, EC 5.1.3.2). Catalysed by UDP-glucose 4-epimerase: galE (O9K63_00335), O9K63_08745, galE (O9K63_16675).
2) UDP-alpha-D-galactose <=> UDP-alpha-D-galactofuranose (R00505, EC 5.4.99.9). Catalysed by UDP-galactopyranose mutase: O9K63_13890.

Reaction sequence 5 (genes listed for only part of it):
1) UDP-glucose => UDP-glucuronate. UDP-glucose + H2O + 2 NAD+ <=> UDP-glucuronate + 2 NADH + 2 H+ (R00286, EC 1.1.1.22). Catalysed by UDPglucose 6-dehydrogenase: O9K63_07745.
2) UDP-glucuronate => UDP-D-xylose. UDP-glucuronate <=> UDP-D-xylose + CO2 (R01384, EC 4.1.1.35). Catalysed by UDP-glucuronate decarboxylase: O9K63_07985.
3) UDP-D-xylose <=> UDP-L-arabinose. Reaction R01473. No gene is listed for this step.

Further reactions:
D-Glucosamine 6-phosphate => D-Fructose 6-phosphate. D-Glucosamine 6-phosphate + H2O <=> D-Fructose 6-phosphate + Ammonia (R00765, EC 3.5.99.6). Catalysed by glucosamine-6-phosphate deaminase: nagB (O9K63_13375).
N-Acetyl-D-glucosamine 6-phosphate => D-Glucosamine 6-phosphate. N-Acetyl-D-glucosamine 6-phosphate + H2O <=> D-Glucosamine 6-phosphate + Acetate (R02059, EC 3.5.1.25). Catalysed by N-acetylglucosamine-6-phosphate deacetylase: nagA (O9K63_08595).
N-Acetyl-D-glucosamine => N-Acetyl-D-glucosamine 6-phosphate. Protein N(pi)-phospho-L-histidine + N-Acetyl-D-glucosamine <=> Protein histidine + N-Acetyl-D-glucosamine 6-phosphate (R05199, EC 2.7.1.193). Catalysed by sugar PTS system EIIA component: O9K63_08575; N-acetylglucosamine PTS system EIICBA or EIICB component: O9K63_08590.
Chitobiose => N-Acetyl-D-glucosamine. Chitobiose + H2O <=> 2 N-Acetyl-D-glucosamine (R00022, EC 3.2.1.52). Catalysed by beta-N-acetylhexosaminidase: O9K63_08285.
N-Acetylmuramate => N-Acetylmuramic acid 6-phosphate. N-Acetylmuramate + Protein N(pi)-phospho-L-histidine <=> N-Acetylmuramic acid 6-phosphate + Protein histidine (R08559, EC 2.7.1.192). Catalysed by sugar PTS system EIIA component: O9K63_08575.
alpha-D-Glucose 6-phosphate <=> beta-D-Fructose 6-phosphate (R02740, EC 5.3.1.9). Catalysed by glucose-6-phosphate isomerase: O9K63_05120.
alpha-D-Glucose 6-phosphate <=> D-Fructose 6-phosphate (R13199, EC 5.3.1.9). Catalysed by glucose-6-phosphate isomerase: O9K63_05120.
D-Glucose 1-phosphate <=> ADP-glucose. ATP + D-Glucose 1-phosphate <=> Diphosphate + ADP-glucose (R00948, EC 2.7.7.27). Catalysed by glucose-1-phosphate adenylyltransferase: glgC (O9K63_04980).
D-Glucose 1-phosphate => dTDP-glucose. dTTP + D-Glucose 1-phosphate <=> Diphosphate + dTDP-glucose (R02328, EC 2.7.7.24). Catalysed by glucose-1-phosphate thymidylyltransferase: rfbA (O9K63_00065), rfbA (O9K63_00485).
UDP-L-arabinose <=> UDP-L-arabinofuranose (R09009, EC 5.4.99.9). Catalysed by UDP-galactopyranose mutase: O9K63_13890.
D-Fructose => D-Fructose 6-phosphate. ATP + D-Fructose <=> ADP + D-Fructose 6-phosphate (R00760, EC 2.7.1.4). Catalysed by fructokinase: O9K63_15725.
D-Glucose => alpha-D-Glucose 6-phosphate. Protein N(pi)-phospho-L-histidine + D-Glucose <=> Protein histidine + alpha-D-Glucose 6-phosphate (R02738, EC 2.7.1.199). Catalysed by sugar PTS system EIIA component: O9K63_08575.

Compounds on the reference map, across all species:
UDP-glucose; D-Glucose; UDP-N-acetyl-alpha-D-glucosamine; UDP-alpha-D-galactose; D-Fructose 6-phosphate; D-Fructose; GDP-mannose; D-Glucose 1-phosphate; N-Acetyl-D-glucosamine; D-Mannose; UDP-glucuronate; D-Xylose; UDP-D-xylose; D-Glucuronate; UDP-N-acetyl-D-galactosamine; D-Arabinose; L-Arabinose; alpha-D-Glucose; D-Mannose 6-phosphate; GDP-L-fucose; D-Glucosamine; D-Galacturonate; D-Glucosamine 6-phosphate; N-Acetyl-D-glucosamine 6-phosphate; GDP-glucose; alpha-D-Galactose 1-phosphate; Chitin; ADP-glucose; CDP-glucose; UDP-D-galacturonate; D-Mannose 1-phosphate; N-Acetyl-D-mannosamine; alpha-D-Glucose 6-phosphate; Pectin; Chitosan; dTDP-glucose; UDP-L-arabinose; GDP-D-mannuronate; alpha-D-Galactose; L-Fucose; UDP-N-acetylmuramate; N-Acetyl-D-galactosamine; UDP-N-acetyl-D-mannosamine; UDP-apiose; Chitobiose; D-Galactosamine; GDP-L-galactose; 1,4-beta-D-Xylan; Arabinan; N-Acetylmuramate; L-Fucose 1-phosphate; UDP-alpha-D-galactofuranose; alpha-D-Xylose 1-phosphate; beta-L-Arabinose 1-phosphate; 1-Phospho-alpha-D-galacturonate; N-Acetyl-D-mannosamine 6-phosphate; N-Acetyl-alpha-D-glucosamine 1-phosphate; UDP-N-acetyl-3-(1-carboxyvinyl)-D-glucosamine; D-Glucuronate 1-phosphate; D-Glucosaminide; alpha-D-Glucosamine 1-phosphate; N-Acetyl-D-galactosamine 6-phosphate; D-Galactosamine 6-phosphate; UDP-6-sulfoquinovose; GDP-L-gulose; alpha-D-Arabinopyranose 1-phosphate; N-Acetylmuramic acid 6-phosphate; GDP-D-arabinopyranose; N-Acetyl-alpha-D-galactosamine 1-phosphate; UDP-L-arabinofuranose; 1,6-Anhydro-N-acetyl-beta-muramate; N-Acetylmuramic acid alpha-1-phosphate; alpha-D-Galactosamine 1-phosphate

The pathway described above: Amino sugar and nucleotide sugar metabolism - Janibacter cremeus
KEGG pathway jcr00520
Class: Metabolism > Glycan biosynthesis and metabolism

Modules complete in this genome:
UDP-Glc biosynthesis, Glc => UDP-Glc (M00549)
UDP-GlcNAc biosynthesis, prokaryotes, Fru-6P => UDP-GlcNAc (M00909)
UDP-MurNAc biosynthesis, Fru-6P => UDP-MurNAc (M00995)
UDP-Galf biosynthesis, UDP-Glc => UDP-Galf (M01004)
GDP-Man biosynthesis, Fru-6P => GDP-Man (M01000)

Related pathways:
Glycolysis / Gluconeogenesis; Pentose and glucuronate interconversions; Fructose and mannose metabolism; Galactose metabolism; Starch and sucrose metabolism; Streptomycin biosynthesis; Polyketide sugar unit biosynthesis; Acarbose and validamycin biosynthesis; Biosynthesis of various nucleotide sugars; Peptidoglycan biosynthesis
